Organism: Rattus norvegicus (translated from human by orthology)

Regulation collected from pathway and interaction resources:
A0A0G2JSI8 regulates transcription of [this gene product] [HTRIdb; PMID 20610535]
Binding partners, no direction known: App [HINT, InnateDB; PMID 21244100, 21832049]

Target: A6JAE9
Identifier: A6JAE9